A KEGG organism pathway
Organism: Desulfuromonas sp. DDH964 (Prokaryotes > Bacteria > Thermodesulfobacteriota > Desulfuromonas)
Genes are placed on KEGG's reference pathway by orthology. The organism may not use every step.

Reaction sequence 1
1. Acetyl-CoA + Oxaloacetate <=> Citrate. Citrate + CoA <=> Acetyl-CoA + H2O + Oxaloacetate (R00351, EC 2.3.3.1). Catalysed by citrate synthase: DBW_1307.
2. Citrate <=> Isocitrate. Citrate <=> cis-Aconitate + H2O (R01325, EC 4.2.1.3). Catalysed by aconitate hydratase: DBW_3160, DBW_3162; aconitate hydratase 2 / 2-methylisocitrate dehydratase: DBW_1387. Then: Isocitrate <=> cis-Aconitate + H2O (R01900, EC 4.2.1.3). Catalysed by aconitate hydratase: DBW_3160, DBW_3162; aconitate hydratase 2 / 2-methylisocitrate dehydratase: DBW_1387. Alternatively: Citrate <=> Isocitrate (R01324, EC 4.2.1.3). Catalysed by aconitate hydratase: DBW_3160, DBW_3162; aconitate hydratase 2 / 2-methylisocitrate dehydratase: DBW_1387.
3. Isocitrate => 2-Oxoglutarate. Isocitrate + NADP+ <=> Oxalosuccinate + NADPH + H+ (R01899, EC 1.1.1.42). Catalysed by isocitrate dehydrogenase: DBW_1362. Then: Oxalosuccinate <=> 2-Oxoglutarate + CO2 (R00268, EC 1.1.1.42). Catalysed by isocitrate dehydrogenase: DBW_1362. Alternatively: Isocitrate + NADP+ <=> 2-Oxoglutarate + CO2 + NADPH + H+ (R00267, EC 1.1.1.42). Catalysed by isocitrate dehydrogenase: DBW_1362.
4. 2-Oxoglutarate + Enzyme N6-(lipoyl)lysine => [Dihydrolipoyllysine-residue succinyltransferase] S-succinyldihydrolipoyllysine. 2-Oxoglutarate + Thiamin diphosphate <=> 3-Carboxy-1-hydroxypropyl-ThPP + CO2 (R00621, EC 1.2.4.2). Catalysed by 2-oxoglutarate dehydrogenase E1 component: DBW_3247. Then: 3-Carboxy-1-hydroxypropyl-ThPP + Enzyme N6-(lipoyl)lysine <=> [Dihydrolipoyllysine-residue succinyltransferase] S-succinyldihydrolipoyllysine + Thiamin diphosphate (R03316, EC 1.2.4.2). Catalysed by 2-oxoglutarate dehydrogenase E1 component: DBW_3247. Alternatively: 2-Oxoglutarate + Enzyme N6-(lipoyl)lysine <=> [Dihydrolipoyllysine-residue succinyltransferase] S-succinyldihydrolipoyllysine + CO2 (R01700, EC 1.2.4.2). Catalysed by 2-oxoglutarate dehydrogenase E1 component: DBW_3247.
5. [Dihydrolipoyllysine-residue succinyltransferase] S-succinyldihydrolipoyllysine <=> Succinyl-CoA + Enzyme N6-(dihydrolipoyl)lysine. Succinyl-CoA + Enzyme N6-(dihydrolipoyl)lysine <=> CoA + [Dihydrolipoyllysine-residue succinyltransferase] S-succinyldihydrolipoyllysine (R02570, EC 2.3.1.61). Catalysed by 2-oxoglutarate dehydrogenase E2 component (dihydrolipoamide succinyltransferase): DBW_3248.
6. Enzyme N6-(dihydrolipoyl)lysine <=> Enzyme N6-(lipoyl)lysine. Enzyme N6-(dihydrolipoyl)lysine + NAD+ <=> Enzyme N6-(lipoyl)lysine + NADH + H+ (R07618, EC 1.8.1.4). Catalysed by dihydrolipoyl dehydrogenase: DBW_1236.
Alternative to steps 4-5: 2-Oxoglutarate <=> Succinyl-CoA. 2 Reduced ferredoxin + Succinyl-CoA + CO2 + 2 H+ <=> 2 Oxidized ferredoxin + 2-Oxoglutarate + CoA (R01197, EC 1.2.7.11, 1.2.7.3). Catalysed by 2-oxoglutarate/2-oxoacid ferredoxin oxidoreductase subunit alpha: DBW_1359; 2-oxoglutarate/2-oxoacid ferredoxin oxidoreductase subunit beta: DBW_1358; 2-oxoglutarate ferredoxin oxidoreductase subunit delta: DBW_1360; 2-oxoglutarate ferredoxin oxidoreductase subunit gamma: DBW_1357.
7. Succinyl-CoA <=> Succinate. ATP + Succinate + CoA <=> ADP + Orthophosphate + Succinyl-CoA (R00405, EC 6.2.1.5). Catalysed by succinyl-CoA synthetase alpha subunit: DBW_0652; succinyl-CoA synthetase beta subunit: DBW_0651.
8. Succinate <=> Fumarate. Quinone + Succinate <=> Hydroquinone + Fumarate (R02164, EC 1.3.5.1). Catalysed by succinate dehydrogenase flavoprotein subunit: DBW_2360; succinate dehydrogenase iron-sulfur subunit: DBW_2359; succinate dehydrogenase cytochrome b subunit: DBW_2361.
9. Fumarate <=> (S)-Malate. (S)-Malate <=> Fumarate + H2O (R01082, EC 4.2.1.2). Catalysed by fumarate hydratase, class I: DBW_2124; fumarate hydratase, class II: DBW_0521.
10. (S)-Malate <=> Oxaloacetate. (S)-Malate + NAD+ <=> Oxaloacetate + NADH + H+ (R00342, EC 1.1.1.37). Catalysed by malate dehydrogenase: DBW_1361.

Reaction sequence 2
1. Pyruvate + Thiamin diphosphate => 2-(alpha-Hydroxyethyl)thiamine diphosphate. Pyruvate + Thiamin diphosphate <=> 2-(alpha-Hydroxyethyl)thiamine diphosphate + CO2 (R00014, EC 1.2.4.1). Catalysed by pyruvate dehydrogenase E1 component subunit alpha: DBW_1270; pyruvate dehydrogenase E1 component subunit beta: DBW_1271.
2. 2-(alpha-Hydroxyethyl)thiamine diphosphate + Enzyme N6-(lipoyl)lysine <=> [Dihydrolipoyllysine-residue acetyltransferase] S-acetyldihydrolipoyllysine + Thiamin diphosphate (R03270, EC 1.2.4.1). Catalysed by pyruvate dehydrogenase E1 component subunit alpha: DBW_1270; pyruvate dehydrogenase E1 component subunit beta: DBW_1271.
3. [Dihydrolipoyllysine-residue acetyltransferase] S-acetyldihydrolipoyllysine <=> Acetyl-CoA + Enzyme N6-(dihydrolipoyl)lysine. Acetyl-CoA + Enzyme N6-(dihydrolipoyl)lysine <=> CoA + [Dihydrolipoyllysine-residue acetyltransferase] S-acetyldihydrolipoyllysine (R02569, EC 2.3.1.12). Catalysed by pyruvate dehydrogenase E2 component (dihydrolipoyllysine-residue acetyltransferase): DBW_1272.
Alternative to steps 1-3: Pyruvate => Acetyl-CoA. Pyruvate + CoA + NAD+ <=> Acetyl-CoA + CO2 + NADH + H+ (R00209, EC 1.2.1.104). Catalysed by pyruvate dehydrogenase E1 component subunit alpha: DBW_1270; pyruvate dehydrogenase E1 component subunit beta: DBW_1271; dihydrolipoyl dehydrogenase: DBW_1236; pyruvate dehydrogenase E2 component (dihydrolipoyllysine-residue acetyltransferase): DBW_1272. Alternatively: 2 Reduced ferredoxin + Acetyl-CoA + CO2 + 2 H+ <=> 2 Oxidized ferredoxin + Pyruvate + CoA (R01196, EC 1.2.7.1, 1.2.7.11). Catalysed by pyruvate ferredoxin oxidoreductase alpha subunit: DBW_1701; pyruvate ferredoxin oxidoreductase beta subunit: DBW_1702; pyruvate ferredoxin oxidoreductase delta subunit: porD (DBW_1700); pyruvate ferredoxin oxidoreductase gamma subunit: porC (DBW_1699); 2-oxoglutarate/2-oxoacid ferredoxin oxidoreductase subunit alpha: DBW_1359; 2-oxoglutarate/2-oxoacid ferredoxin oxidoreductase subunit beta: DBW_1358; pyruvate-ferredoxin/flavodoxin oxidoreductase: DBW_0544. Alternatively: Pyruvate + CoA + Oxidized flavodoxin <=> Acetyl-CoA + CO2 + Reduced flavodoxin (R10866, EC 1.2.8.1). Catalysed by pyruvate-ferredoxin/flavodoxin oxidoreductase: DBW_0544.
4. Enzyme N6-(dihydrolipoyl)lysine <=> Enzyme N6-(lipoyl)lysine. Reaction R07618 (DBW_1236), as in step 6 of reaction sequence 1.

Further reactions
Oxaloacetate => Phosphoenolpyruvate. ATP + Oxaloacetate <=> ADP + Phosphoenolpyruvate + CO2 (R00341, EC 4.1.1.49). Catalysed by phosphoenolpyruvate carboxykinase (ATP): pckA (DBW_3570).
Oxaloacetate => Phosphoenolpyruvate. GTP + Oxaloacetate <=> GDP + Phosphoenolpyruvate + CO2 (R00431, EC 4.1.1.32). Catalysed by phosphoenolpyruvate carboxykinase (GTP): DBW_3571.
Oxaloacetate => Phosphoenolpyruvate. ITP + Oxaloacetate <=> IDP + Phosphoenolpyruvate + CO2 (R00726, EC 4.1.1.32). Catalysed by phosphoenolpyruvate carboxykinase (GTP): DBW_3571.
Pyruvate => Oxaloacetate. ATP + Pyruvate + HCO3- <=> ADP + Orthophosphate + Oxaloacetate (R00344, EC 6.4.1.1). Catalysed by pyruvate carboxylase: DBW_1621.

This pathway is Citrate cycle (TCA cycle) - Desulfuromonas sp. DDH964.
KEGG pathway deu00020
Class: Metabolism > Carbohydrate metabolism

The citrate cycle (TCA cycle, Krebs cycle) is an important aerobic pathway for the final steps of the oxidation of carbohydrates and fatty acids. The cycle starts with acetyl-CoA, the activated form of acetate, derived from glycolysis and pyruvate oxidation for carbohydrates and from beta oxidation of fatty acids. The two-carbon acetyl group in acetyl-CoA is transferred to the four-carbon compound of oxaloacetate to form the six-carbon compound of citrate. In a series of reactions two carbons in citrate are oxidized to CO2 and the reaction pathway supplies NADH for use in the oxidative phosphorylation and other metabolic processes. The pathway also supplies important precursor metabolites including 2-oxoglutarate. At the end of the cycle the remaining four-carbon part is transformed back to oxaloacetate. According to the genome sequence data, many organisms seem to lack genes for the full cycle, but contain genes for specific segments.

Modules complete in this genome
Citrate cycle, first carbon oxidation, oxaloacetate => 2-oxoglutarate (M00010)
Citrate cycle, second carbon oxidation, 2-oxoglutarate => oxaloacetate (M00011)
Gluconeogenesis, oxaloacetate => fructose-6P (M00003)
Citrate cycle (TCA cycle, Krebs cycle) (M00009)
Pyruvate oxidation, pyruvate => acetyl-CoA (M00307)
